Pathway: Glutathione metabolism - Streptomyces griseorubiginosus
KEGG pathway sge00480
Organism: Streptomyces griseorubiginosus (Prokaryotes > Bacteria > Actinomycetota > Streptomyces)
The steps and any description are KEGG's general ones. This genome's genes are matched to them by orthology.
Class: Metabolism > Metabolism of other amino acids

Reactions:
* L-Glutamate => gamma-L-Glutamyl-L-cysteine. ATP + L-Glutamate + L-Cysteine <=> ADP + Orthophosphate + gamma-L-Glutamyl-L-cysteine (R00894, EC 6.3.2.2). Catalysed by glutamate---cysteine ligase: egtA (DWG14_01144); glutamate---cysteine ligase / carboxylate-amine ligase: ybdK (DWG14_07955), DWG14_08090.
* 5-Oxoproline => L-Glutamate. ATP + 5-Oxoproline + 2 H2O <=> ADP + Orthophosphate + L-Glutamate (R00251, EC 3.5.2.9). Catalysed by 5-oxoprolinase (ATP-hydrolysing) subunit A: DWG14_07086.
* Glutathione => Glutathione disulfide. Hydrogen peroxide + 2 Glutathione <=> Glutathione disulfide + 2 H2O (R00274, EC 1.11.1.9). Catalysed by glutathione peroxidase: btuE (DWG14_04829).
* Glutathione => Cys-Gly + L-Glutamate. Glutathione + H2O <=> Cys-Gly + L-Glutamate (R00494, EC 3.4.19.13). Catalysed by gamma-glutamyltranspeptidase / glutathione hydrolase: ywrD (DWG14_01763), ggt (DWG14_01781).
* Cys-Gly => Glycine + L-Cysteine. Cys-Gly + H2O <=> L-Cysteine + Glycine (R00899, EC 3.4.11.1, 3.4.11.2). Catalysed by leucyl aminopeptidase: pepA (DWG14_06150); aminopeptidase N: pepN_8 (DWG14_05481), pepN_9 (DWG14_05495), pepN_10 (DWG14_06336).
* Glutathione + L-Amino acid => (5-L-Glutamyl)-L-amino acid + Cys-Gly. Glutathione + L-Amino acid <=> Cys-Gly + (5-L-Glutamyl)-L-amino acid (R01262, EC 2.3.2.2). Catalysed by gamma-glutamyltranspeptidase / glutathione hydrolase: ywrD, ggt.
* R-S-Glutathione => R-S-Cysteinylglycine + L-Glutamate. R-S-Glutathione + H2O <=> R-S-Cysteinylglycine + L-Glutamate (R03916, EC 2.3.2.2). Catalysed by gamma-glutamyltranspeptidase / glutathione hydrolase: ywrD, ggt.
* R-S-Cysteinylglycine => S-Substituted L-cysteine + Glycine. R-S-Cysteinylglycine + H2O <=> S-Substituted L-cysteine + Glycine (R04951, EC 3.4.11.1, 3.4.11.2). Catalysed by leucyl aminopeptidase: pepA; aminopeptidase N: pepN_8, pepN_9, pepN_10.
* NADP+ => NADPH. Isocitrate + NADP+ <=> 2-Oxoglutarate + CO2 + NADPH + H+ (R00267, EC 1.1.1.42). Catalysed by isocitrate dehydrogenase: icd (DWG14_01232).
* NADP+ => NADPH. 6-Phospho-D-gluconate + NADP+ <=> D-Ribulose 5-phosphate + CO2 + NADPH + H+ (R01528, EC 1.1.1.44). Catalysed by 6-phosphogluconate dehydrogenase: gndA (DWG14_01209), DWG14_01548, DWG14_04250.
* NADP+ => NADPH. beta-D-Glucose 6-phosphate + NADP+ <=> D-Glucono-1,5-lactone 6-phosphate + NADPH + H+ (R02736, EC 1.1.1.363, 1.1.1.49). Catalysed by glucose-6-phosphate 1-dehydrogenase: zwf2_1 (DWG14_01545), zwf2_2 (DWG14_06444).
* Putrescine => Spermidine. S-Adenosylmethioninamine + Putrescine <=> 5'-Methylthioadenosine + Spermidine (R01920, EC 2.5.1.16). Catalysed by spermidine synthase: speE_2 (DWG14_03968).
* Cadaverine => Aminopropylcadaverine. S-Adenosylmethioninamine + Cadaverine <=> 5'-Methylthioadenosine + Aminopropylcadaverine (R08359, EC 2.5.1.16). Catalysed by spermidine synthase: speE_2.
